Organism: Lactuca sativa
Source: MapMan bin assignment (PLAZA 5.0)

Genes assigned to this bin (2):
- Lsat_1_v5_gn_2_5900
- Lsat_1_v5_gn_8_29040

MapMan bin: Carbohydrate metabolism > sucrose metabolism > biosynthesis > cytosolic triose-phosphate isomerase
Identifier: 3.1.2.1
Parent bin: Carbohydrate metabolism > sucrose metabolism > biosynthesis
